One subsystem of EMBL GEMs Ahrensia kielensis DSM 5890, a genome-scale metabolic model of Ahrensia kielensis DSM 5890: 16 reactions and 16 genes.
The model file names no subsystems; reactions are grouped by the subsystem or pathway that their identifiers have in BiGG, VMH, KEGG or MetaCyc, so a group may be only a fragment of its pathway.

1. Allantoate amidinohydrolase  reversible, EC 3.5.3.4
   Allantoate + H2O ⇌ (-)-Ureidoglycolate + Urea  (cytosol)

2. Phosphoribosylpyrophosphate synthetase, EC 2.7.6.1
   ATP + Alpha-D-Ribose 5-phosphate ⇌ AMP + H+ + 5-Phospho-alpha-D-ribose 1-diphosphate  (cytosol)
   Genes: WP_018690060.1

3. ATP phosphoribosyltransferase, EC 2.4.2.17
   ATP + 5-Phospho-alpha-D-ribose 1-diphosphate → Diphosphate + 1-(5-Phosphoribosyl)-ATP  (cytosol)
   Genes: WP_018688629.1

4. Phosphoribosyl-ATP pyrophosphatase, EC 3.6.1.31
   H2O + 1-(5-Phosphoribosyl)-ATP → H+ + Diphosphate + 1-(5-Phosphoribosyl)-AMP  (cytosol)
   Genes: WP_018689738.1

5. Phosphoribosyl-AMP cyclohydrolase, EC 3.5.4.19
   H2O + 1-(5-Phosphoribosyl)-AMP → 1-(5-Phosphoribosyl)-5-[(5-phosphoribosylamino)methylideneamino]imidazole-4-carboxamide  (cytosol)
   Genes: WP_018687618.1 or WP_018689738.1

6. 1-(5-phosphoribosyl)-5-[(5-phosphoribosylamino)methylideneamino)imidazole-4-carboxamide isomerase, EC 5.3.1.16
   1-(5-Phosphoribosyl)-5-[(5-phosphoribosylamino)methylideneamino]imidazole-4-carboxamide ⇌ 5-[(5-phospho-1-deoxyribulos-1-ylamino)methylideneamino]-1-(5-phosphoribosyl)imidazole-4-carboxamide  (cytosol)
   Genes: WP_018689740.1

7. Imidazole-glycerol-3-phosphate synthase, EC 4.1.3.-
   L-Glutamine + 5-[(5-phospho-1-deoxyribulos-1-ylamino)methylideneamino]-1-(5-phosphoribosyl)imidazole-4-carboxamide → 5-Amino-1-(5-Phospho-D-ribosyl)imidazole-4-carboxamide + D-erythro-1-(Imidazol-4-yl)glycerol 3-phosphate + L-Glutamate + H+  (cytosol)
   Genes: WP_018689741.1 and WP_026317471.1

8. Imidazoleglycerol-phosphate dehydratase, EC 4.2.1.19
   D-erythro-1-(Imidazol-4-yl)glycerol 3-phosphate → H2O + 3-(Imidazol-4-yl)-2-oxopropyl phosphate  (cytosol)
   Genes: WP_018689743.1

9. Histidinol-phosphate transaminase, EC 2.6.1.9
   L-Glutamate + 3-(Imidazol-4-yl)-2-oxopropyl phosphate → 2-Oxoglutarate + L-Histidinol phosphate  (cytosol)
   Genes: WP_018690217.1

10. Histidinol-phosphatase, EC 3.1.3.15
   H2O + L-Histidinol phosphate → L-Histidinol + Phosphate  (cytosol)
   Genes: WP_018689161.1

11. Histidinol dehydrogenase, EC 1.1.1.23
   H2O + L-Histidinol + 2 NAD+ → 3 H+ + L-Histidine + 2 NADH  (cytosol)
   Genes: WP_018688442.1

12. Histidase r, EC 4.3.1.3
   L-Histidine → Ammonium + Urocanate  (cytosol)
   Genes: WP_018689031.1

13. Urocanase, EC 4.2.1.49
   H2O + Urocanate → 4-Imidazolone-5-propanoate  (cytosol)
   Genes: WP_018689029.1

14. Imidazolonepropionase, EC 3.5.2.7
   H2O + 4-Imidazolone-5-propanoate → H+ + N-Formimidoyl-L-glutamate  (cytosol)
   Genes: WP_018689032.1

15. FORGLUIH, EC 3.5.3.13
   2 H+ + H2O + N-Formimidoyl-L-glutamate → Ammonia + N-Formyl-L-glutamate  (cytosol)
   Genes: WP_018689033.1

16. N-Formyl-L-glutamate amidohydrolase, EC 3.5.1.68
   H2O + N-Formyl-L-glutamate → Formate + L-Glutamate + 2 H+  (cytosol)
   Genes: WP_018689030.1

Subsystem: Histidine metabolism